A KEGG organism pathway
Organism: Gymnodraco acuticeps (Eukaryotes > Animals > Fishes > other Teleostei)
Projected from a reference pathway through KEGG orthologs, so not all of it need apply to this organism.

Reaction sequence 1
Step 1: L-Lysine => N6-(L-1,3-Dicarboxypropyl)-L-lysine. N6-(L-1,3-Dicarboxypropyl)-L-lysine + NADP+ + H2O <=> L-Lysine + 2-Oxoglutarate + NADPH + H+ (R00716, EC 1.5.1.8). Catalysed by alpha-aminoadipic semialdehyde synthase: aass (117536875).
Step 2: N6-(L-1,3-Dicarboxypropyl)-L-lysine <=> L-2-Aminoadipate 6-semialdehyde. N6-(L-1,3-Dicarboxypropyl)-L-lysine + NAD+ + H2O <=> L-Glutamate + L-2-Aminoadipate 6-semialdehyde + NADH + H+ (R02313, EC 1.5.1.9). Catalysed by alpha-aminoadipic semialdehyde synthase: aass.
Step 3: L-2-Aminoadipate 6-semialdehyde => L-2-Aminoadipate. L-2-Aminoadipate 6-semialdehyde + NAD+ + H2O <=> L-2-Aminoadipate + NADH + H+ (R03102, EC 1.2.1.31). Catalysed by aldehyde dehydrogenase family 7 member A1: aldh7a1 (117555107). Alternatively: L-2-Aminoadipate 6-semialdehyde + NADP+ + H2O <=> L-2-Aminoadipate + NADPH + H+ (R03103, EC 1.2.1.31). Catalysed by aldehyde dehydrogenase family 7 member A1: aldh7a1.
Step 4: L-2-Aminoadipate <=> 2-Oxoadipate. L-2-Aminoadipate + 2-Oxoglutarate <=> 2-Oxoadipate + L-Glutamate (R01939, EC 2.6.1.39). Catalysed by kynurenine/2-aminoadipate aminotransferase: aadat (117555521).
Step 5: 2-Oxoadipate + Enzyme N6-(lipoyl)lysine => [Dihydrolipoyllysine-residue succinyltransferase] S-glutaryldihydrolipoyllysine. 2-Oxoadipate + Enzyme N6-(lipoyl)lysine <=> [Dihydrolipoyllysine-residue succinyltransferase] S-glutaryldihydrolipoyllysine + CO2 (R01940, EC 1.2.4.-). Catalysed by 2-oxoadipate dehydrogenase E1 component: dhtkd1 (117547873). Alternatively: 2-Oxoadipate + Thiamin diphosphate <=> 4-Carboxy-1-hydroxybutyryl-ThPP + CO2 (R13166, EC 1.2.4.-). Catalysed by 2-oxoadipate dehydrogenase E1 component: dhtkd1. Then: 4-Carboxy-1-hydroxybutyryl-ThPP + Enzyme N6-(lipoyl)lysine <=> [Dihydrolipoyllysine-residue succinyltransferase] S-glutaryldihydrolipoyllysine + Thiamin diphosphate (R13167, EC 1.2.4.-). Catalysed by 2-oxoadipate dehydrogenase E1 component: dhtkd1.
Step 6: [Dihydrolipoyllysine-residue succinyltransferase] S-glutaryldihydrolipoyllysine => Glutaryl-CoA. Glutaryl-CoA + Enzyme N6-(dihydrolipoyl)lysine <=> CoA + [Dihydrolipoyllysine-residue succinyltransferase] S-glutaryldihydrolipoyllysine (R02571, EC 2.3.1.61). Catalysed by 2-oxoglutarate dehydrogenase E2 component (dihydrolipoamide succinyltransferase): 117533813, dlst (117550069).
  Alternative to steps 5-6: 2-Oxoadipate => Glutaryl-CoA. 2-Oxoadipate + CoA + NAD+ <=> Glutaryl-CoA + CO2 + NADH + H+ (R01933, EC 1.2.1.-). Catalysed by dihydrolipoyl dehydrogenase: dldh (117556575); 2-oxoglutarate dehydrogenase E2 component (dihydrolipoamide succinyltransferase): 117533813, dlst; 2-oxoadipate dehydrogenase E1 component: dhtkd1.
Step 7: New starting compound: Enzyme N6-(dihydrolipoyl)lysine => Enzyme N6-(lipoyl)lysine. Enzyme N6-(dihydrolipoyl)lysine + NAD+ <=> Enzyme N6-(lipoyl)lysine + NADH + H+ (R07618, EC 1.8.1.4). Catalysed by dihydrolipoyl dehydrogenase: dldh.
Step 8: From the product of step 6: Glutaryl-CoA => Crotonoyl-CoA. Glutaryl-CoA + Electron-transferring flavoprotein <=> Crotonoyl-CoA + Reduced electron-transferring flavoprotein + CO2 (R02488, EC 1.3.8.6). Catalysed by glutaryl-CoA dehydrogenase: 117535494, gcdha (117537269).
Step 9: Crotonoyl-CoA => (S)-3-Hydroxybutanoyl-CoA. (S)-3-Hydroxybutanoyl-CoA <=> Crotonoyl-CoA + H2O (R03026, EC 4.2.1.17). Catalysed by enoyl-CoA hydratase: echs1 (117536796); enoyl-CoA hydratase / 3-hydroxyacyl-CoA dehydrogenase / 3,2-trans-enoyl-CoA isomerase: ehhadh (117556838); enoyl-CoA hydratase / long-chain 3-hydroxyacyl-CoA dehydrogenase: hadhab (117558842).
Step 10: (S)-3-Hydroxybutanoyl-CoA <=> Acetoacetyl-CoA. (S)-3-Hydroxybutanoyl-CoA + NAD+ <=> Acetoacetyl-CoA + NADH + H+ (R01975, EC 1.1.1.35). Catalysed by 3-hydroxyacyl-CoA dehydrogenase: hadh (117555320); enoyl-CoA hydratase / 3-hydroxyacyl-CoA dehydrogenase / 3,2-trans-enoyl-CoA isomerase: ehhadh.

Further reactions
  Acetoacetyl-CoA => Acetyl-CoA. 2 Acetyl-CoA <=> CoA + Acetoacetyl-CoA (R00238, EC 2.3.1.9). Catalysed by acetyl-CoA C-acetyltransferase: acat1 (117553085), acat2 (117556013).
  L-Pipecolate => (S)-2,3,4,5-Tetrahydropyridine-2-carboxylate. L-Pipecolate + Oxygen <=> (S)-2,3,4,5-Tetrahydropyridine-2-carboxylate + Hydrogen peroxide (R02204, EC 1.5.3.7). Catalysed by sarcosine oxidase / L-pipecolate oxidase: pipox (117539640).
  Protein lysine => Procollagen 5-hydroxy-L-lysine. Protein lysine + 2-Oxoglutarate + Oxygen <=> Procollagen 5-hydroxy-L-lysine + Succinate + CO2 (R03376, EC 1.14.11.4). Catalysed by procollagen-lysine,2-oxoglutarate 5-dioxygenase 1: 117547696; procollagen-lysine,2-oxoglutarate 5-dioxygenase 2: plod2 (117549930).
  Procollagen 5-hydroxy-L-lysine => 5-(D-Galactosyloxy)-L-lysine-procollagen. UDP-alpha-D-galactose + Procollagen 5-hydroxy-L-lysine <=> UDP + 5-(D-Galactosyloxy)-L-lysine-procollagen (R03380, EC 2.4.1.50). Catalysed by collagen beta-1,O-galactosyltransferase: cercam (117534115), colgalt1a (117548432), colgalt2 (117550980), 117561730.
  5-Phosphooxy-L-lysine => L-2-Aminoadipate 6-semialdehyde. 5-Phosphooxy-L-lysine + H2O <=> L-2-Aminoadipate 6-semialdehyde + Ammonia + Orthophosphate (R10270, EC 4.2.3.134). Catalysed by 5-phosphonooxy-L-lysine phospho-lyase: phykpl (117555998).
  Protein lysine => Protein N6-methyl-L-lysine. Protein lysine + S-Adenosyl-L-methionine <=> Protein N6-methyl-L-lysine + S-Adenosyl-L-homocysteine (R03875, EC 2.1.1.354, 2.1.1.355, 2.1.1.356, 2.1.1.357, 2.1.1.359, 2.1.1.360, 2.1.1.361, 2.1.1.367, 2.1.1.370, 2.1.1.371, 2.1.1.60). Catalysed by [histone H3]-lysine9 N-methyltransferase (ecotropic virus integration site 1 protein): mecom (117542301); [histone H3]-lysine4 N-trimethyltransferase ASH1L: 117540997, ash1l (117542568); [histone H3]-lysine4 N-trimethyltransferase MLL1: kmt2a (117552304); [histone H3]-lysine4 N-trimethyltransferase MLL2: kmt2d (117542045); [histone H3]-lysine4 N-trimethyltransferase MLL3: kmt2cb (117558315); [histone H3]-lysine4 N-trimethyltransferase MLL5: kmt2e (117559172); [histone H3]-lysine9 N-trimethyltransferase SUV39H: 117535476; [histone H3]-lysine9 N-trimethyltransferase EHMT: ehmt1a (117535740), ehmt2 (117542604), ehmt1b (117558802); [histone H3]-lysine4 N-trimethyltransferase SETD1: setd1a (117548512), setd1ba (117558155); [histone H3]-lysine36 N-trimethyltransferase: setd2 (117554101); [histone H3]-lysine36 N-dimethyltransferase NSD2: nsd2 (117558895); [histone H3]-lysine4 N-dimethyltransferase / [histone H3]-lysine27 N-dimethyltransferase: nsd3 (117560782); [histone H3]-lysine4/36 N-trimethyltransferase SMYD: smyd2b (117533761), smyd1a (117535619), smyd3 (117551386), smyd2a (117551457), smyd1b (117558673); [histone H3]-lysine79 N-trimethyltransferase: dot1l (117546116); [histone H4]-lysine20 N-methyltransferase SETD8: kmt5ab (117561043), kmt5aa (117561434); [histone H3]-lysine27 N-trimethyltransferase EZH2: ezh2 (117539161); [histone H3]-lysine9 N-trimethyltransferase PRDM2: prdm2a (117542021), prdm2b (117548208); [histone H3]-lysine36 N-dimethyltransferase SETMAR: setmar (117543782); [histone H3]-lysine4 N-trimethyltransferase MLL4: kmt2ba (117542674), kmt2bb (117553899); [histone H3]-lysine36 N-dimethyltransferase NSD1: nsd1b (117554586), nsd1a (117556014); [histone H3]-lysine27 N-trimethyltransferase EZH1: ezh1 (117548328); calmodulin-lysine N-methyltransferase: camkmt (117560856); [histone H4]-lysine20 N-methyltransferase PRDM6: prdm6 (117555403); [histone H3]-lysine4 N-trimethyltransferase PRDM7/9: 117547357; [histone H3]-lysine9 N-methyltransferase: prdm16 (117542056).
  Protein N6-methyl-L-lysine => Protein N6,N6-dimethyl-L-lysine. S-Adenosyl-L-methionine + Protein N6-methyl-L-lysine <=> S-Adenosyl-L-homocysteine + Protein N6,N6-dimethyl-L-lysine (R04866, EC 2.1.1.354, 2.1.1.355, 2.1.1.356, 2.1.1.357, 2.1.1.359, 2.1.1.360, 2.1.1.362, 2.1.1.370, 2.1.1.371, 2.1.1.60). Catalysed by [histone H3]-lysine4 N-trimethyltransferase ASH1L: 117540997, ash1l; [histone H3]-lysine4 N-trimethyltransferase MLL1: kmt2a; [histone H3]-lysine4 N-trimethyltransferase MLL2: kmt2d; [histone H3]-lysine4 N-trimethyltransferase MLL3: kmt2cb; [histone H3]-lysine4 N-trimethyltransferase MLL5: kmt2e; [histone H3]-lysine9 N-trimethyltransferase SUV39H: 117535476; [histone H3]-lysine9 N-trimethyltransferase EHMT: ehmt1a, ehmt2, ehmt1b; [histone H3]-lysine4 N-trimethyltransferase SETD1: setd1a, setd1ba; [histone H3]-lysine36 N-trimethyltransferase: setd2; [histone H3]-lysine36 N-dimethyltransferase NSD2: nsd2; [histone H3]-lysine4 N-dimethyltransferase / [histone H3]-lysine27 N-dimethyltransferase: nsd3; [histone H3]-lysine4/36 N-trimethyltransferase SMYD: smyd2b, smyd1a, smyd3, smyd2a, smyd1b; [histone H3]-lysine79 N-trimethyltransferase: dot1l; [histone H4]-N-methyl-L-lysine20 N-methyltransferase: kmt5c (117548447), kmt5b (117557837); [histone H3]-lysine27 N-trimethyltransferase EZH2: ezh2; [histone H3]-lysine9 N-trimethyltransferase PRDM2: prdm2a, prdm2b; [histone H3]-lysine36 N-dimethyltransferase SETMAR: setmar; [histone H3]-lysine4 N-trimethyltransferase MLL4: kmt2ba, kmt2bb; [histone H3]-lysine36 N-dimethyltransferase NSD1: nsd1b, nsd1a; [histone H3]-lysine27 N-trimethyltransferase EZH1: ezh1; calmodulin-lysine N-methyltransferase: camkmt; [histone H3]-lysine4 N-trimethyltransferase PRDM7/9: 117547357.
  Protein N6,N6-dimethyl-L-lysine => Protein N6,N6,N6-trimethyl-L-lysine. S-Adenosyl-L-methionine + Protein N6,N6-dimethyl-L-lysine <=> S-Adenosyl-L-homocysteine + Protein N6,N6,N6-trimethyl-L-lysine (R04867, EC 2.1.1.354, 2.1.1.355, 2.1.1.356, 2.1.1.359, 2.1.1.360, 2.1.1.366, 2.1.1.60). Catalysed by [histone H3]-lysine4 N-trimethyltransferase ASH1L: 117540997, ash1l; [histone H3]-lysine4 N-trimethyltransferase MLL1: kmt2a; [histone H3]-lysine4 N-trimethyltransferase MLL2: kmt2d; [histone H3]-lysine4 N-trimethyltransferase MLL3: kmt2cb; [histone H3]-lysine4 N-trimethyltransferase MLL5: kmt2e; [histone H3]-lysine9 N-trimethyltransferase SUV39H: 117535476; [histone H3]-lysine9 N-trimethyltransferase EHMT: ehmt1a, ehmt2, ehmt1b; [histone H3]-N6,N6-dimethyl-lysine9 N-methyltransferase: setdb1b (117541016); [histone H3]-lysine4 N-trimethyltransferase SETD1: setd1a, setd1ba; [histone H3]-lysine36 N-trimethyltransferase: setd2; [histone H3]-lysine36 N-dimethyltransferase NSD2: nsd2; [histone H3]-lysine4 N-dimethyltransferase / [histone H3]-lysine27 N-dimethyltransferase: nsd3; [histone H3]-lysine4/36 N-trimethyltransferase SMYD: smyd2b, smyd1a, smyd3, smyd2a, smyd1b; [histone H3]-lysine79 N-trimethyltransferase: dot1l; [histone H3]-lysine27 N-trimethyltransferase EZH2: ezh2; [histone H3]-lysine9 N-trimethyltransferase PRDM2: prdm2a, prdm2b; [histone H3]-lysine4 N-trimethyltransferase MLL4: kmt2ba, kmt2bb; [histone H3]-lysine36 N-dimethyltransferase NSD1: nsd1b, nsd1a; [histone H3]-lysine27 N-trimethyltransferase EZH1: ezh1; calmodulin-lysine N-methyltransferase: camkmt; [histone H3]-lysine4 N-trimethyltransferase PRDM7/9: 117547357.
  N6,N6,N6-Trimethyl-L-lysine => (3S)-3-Hydroxy-N6,N6,N6-trimethyl-L-lysine. N6,N6,N6-Trimethyl-L-lysine + 2-Oxoglutarate + Oxygen <=> (3S)-3-Hydroxy-N6,N6,N6-trimethyl-L-lysine + Succinate + CO2 (R03451, EC 1.14.11.8). Catalysed by trimethyllysine dioxygenase: tmlhe (117552969).
  4-Trimethylammoniobutanal => 4-Trimethylammoniobutanoate. 4-Trimethylammoniobutanal + NAD+ + H2O <=> 4-Trimethylammoniobutanoate + NADH + H+ (R03283, EC 1.2.1.3, 1.2.1.47). Catalysed by aldehyde dehydrogenase (NAD+): aldh3a2b (117540246), 117554272, aldh16a1 (117559736), 117562182, 117562187; aldehyde dehydrogenase family 9 member A1: aldh9a1b (117545470), aldh9a1a.1 (117559030); aldehyde dehydrogenase family 7 member A1: aldh7a1.
  4-Trimethylammoniobutanoate => Carnitine. 4-Trimethylammoniobutanoate + 2-Oxoglutarate + Oxygen <=> Carnitine + Succinate + CO2 (R02397, EC 1.14.11.1). Catalysed by gamma-butyrobetaine dioxygenase: bbox1 (117549313).

The pathway described above: Lysine degradation - Gymnodraco acuticeps
KEGG pathway gacu00310
Class: Metabolism > Amino acid metabolism

Modules complete in this genome
  Lysine degradation, lysine => saccharopine => acetoacetyl-CoA (M00032)
